KBase model GCF_001010805.1: Fatty Acid Degradation
Organism: Spongiibacter sp. IMCC21906
5 reactions and 20 genes.
The model file names no subsystems; reactions are grouped by the subsystem or pathway that their identifiers have in BiGG, VMH, KEGG or MetaCyc, so a group may be only a fragment of its pathway.

1. (S)-3-Hydroxybutanoyl-CoA:NAD+ oxidoreductase, EC 1.1.1.211, 1.1.1.35
   NAD + (S)-3-Hydroxybutyryl-CoA <=> NADH + H+ + Acetoacetyl-CoA  (cytosol)
   Genes: IMCC21906_RS13820 and IMCC21906_RS10585 and IMCC21906_RS12450

2. Acetyl-CoA:acetyl-CoA C-acetyltransferase, EC 2.3.1.9
   2 Acetyl-CoA <=> CoA + Acetoacetyl-CoA  (cytosol)
   Genes: (IMCC21906_RS13430 and IMCC21906_RS13395 and IMCC21906_RS06790 and IMCC21906_RS10580 and IMCC21906_RS06990 and IMCC21906_RS04975 and IMCC21906_RS07680) or (IMCC21906_RS13430 and IMCC21906_RS13395 and IMCC21906_RS06790 and IMCC21906_RS10580 and IMCC21906_RS06990 and IMCC21906_RS04975 and IMCC21906_RS04940 and IMCC21906_RS07680)

3. (S)-3-Hydroxybutanoyl-CoA 3-epimerase, EC 5.1.2.3
   (S)-3-Hydroxybutyryl-CoA <=> (R)-3-Hydroxybutanoyl-CoA  (cytosol)
   Genes: IMCC21906_RS10585 and IMCC21906_RS12450

4. (S)-3-Hydroxybutanoyl-CoA hydro-lyase, EC 4.2.1.-, 4.2.1.17, 4.2.1.55
   (S)-3-Hydroxybutyryl-CoA <=> H2O + Crotonyl-CoA  (cytosol)
   Genes: IMCC21906_RS04945 and IMCC21906_RS13440 and IMCC21906_RS12450 and IMCC21906_RS13435 and IMCC21906_RS04980 and IMCC21906_RS10585 and IMCC21906_RS13770 and IMCC21906_RS02710 and IMCC21906_RS04950 and IMCC21906_RS02690

5. Butanoyl-CoA:oxygen 2-oxidoreductase, EC 1.3.3.6, 1.3.8.1, 1.3.99.-
   Crotonyl-CoA + FADH2 => FAD + H+ + Butyryl-CoA  (cytosol)
   Genes: IMCC21906_RS13270